Organism: Zea mays

Inferred computationally, by protein orthology, from the curated rice pathway; names of forms and residue numbers follow that pathway's proteins.

Steps (the source gives no order):

(1) D-ononitol+galactinol->D-galactosylononitol+myo-inositol
Equation: D-ononitol + galactinol => D-galactosylononitol + myo-inositol
Compartment: cytosol
Where:
  galactinol = alpha-D-galactosyl-(1->3)-1D-myo-inositol

(2) D-pinitol+galactinol->galactopinitol A+myo-inositol
Equation: D-pinitol + galactinol => galactopinitol A + myo-inositol
Compartment: cytosol
Catalyst: galactosyltransferase family, hexosyltransferase activity (EC 2.4.1)
Where:
  galactosyltransferase family = any of LOC100283552, Homologues of galactosyltransferase (LOC_OS02G35870.1), LOC100191478, PYL11, LOC100281660
  Homologues of galactosyltransferase (LOC_OS02G35870.1) = any of LOC100273262, LOC100192632

Members (6): LOC100191478, LOC100192632, LOC100273262, LOC100281660, LOC100283552, PYL11

Name of the pathway: Galactosylcyclitol biosynthesis
Plant Reactome R-ZMA-1119341; GO: carbohydrate derivative biosynthetic process (GO:1901137)

Part of: Secondary metabolism